Sulfur relay system - Salinibacter ruber DSM 13855
KEGG pathway sru04122
Organism: Salinibacter ruber DSM 13855 (Prokaryotes > Bacteria > Rhodothermota > Salinibacter)
The steps and any description are KEGG's general ones. This genome's genes are matched to them by orthology.
Class: Genetic Information Processing > Folding, sorting and degradation

[Interactions and regulation (reference wiring, genes placed by orthology)]
- SRU_1858 [iscS] activates SRU_0989 [TST].
- SRU_2041 [moaD] binds SRU_2042 [moeZR].
- SRU_0931 [ynjE] is linked to SRU_1858 [iscS] (relation type not given).
- SRU_1858 [iscS] activates SRU_2042 [moeZR].

[Genes]
- SRU_1858: cysteine desulfurase [K04487; EC 2.8.1.7]
- SRU_0989: rhodanese-like domain protein [K01011; EC 2.8.1.1, 2.8.1.2]
- trmU (SRU_2494): tRNA (5-methylaminomethyl-2-thiouridylate)-methyltransferase [K00566; EC 2.8.1.13]
- SRU_2041: ThiS family, putative [K03636]
- SRU_0931: putative thiosulfate sulfurtransferase, putative [K21028; EC 2.8.1.11]
- SRU_2042: MoeZ/MoeB domain family [K21147; EC 2.7.7.80, 2.7.7.-, 2.8.1.11, 2.8.1.-]
- moaC (SRU_1167): molybdenum cofactor biosynthesis protein C [K03637; EC 4.6.1.17]
- thiS (SRU_1234): thiamine biosynthesis protein ThiS [K03154]
